Glycolysis / Gluconeogenesis - Aromatoleum petrolei
KEGG pathway apet00010
Organism: Aromatoleum petrolei (Prokaryotes > Bacteria > Betaproteobacteria > Aromatoleum)
Genes are placed on KEGG's reference pathway by orthology. The organism may not use every step.
Class: Metabolism > Carbohydrate metabolism

Glycolysis is the process of converting glucose into pyruvate and generating small amounts of ATP (energy) and NADH (reducing power). It is a central pathway that produces important precursor metabolites: six-carbon compounds of glucose-6P and fructose-6P and three-carbon compounds of glycerone-P, glyceraldehyde-3P, glycerate-3P, phosphoenolpyruvate, and pyruvate. Acetyl-CoA, another important precursor metabolite, is produced by oxidative decarboxylation of pyruvate. When the enzyme genes of this pathway are examined in completely sequenced genomes, the reaction steps of three-carbon compounds from glycerone-P to pyruvate form a conserved core module, which is found in almost all organisms and which sometimes contains operon structures in bacterial genomes. Gluconeogenesis is a synthesis pathway of glucose from noncarbohydrate precursors. It is essentially a reversal of glycolysis with minor variations of alternative paths.

Glycolysis (Embden-Meyerhof pathway), glucose => pyruvate (module M00001, complete in this genome)
(1) alpha-D-Glucose => alpha-D-Glucose 6-phosphate. ATP + alpha-D-Glucose <=> ADP + alpha-D-Glucose 6-phosphate (R01786, EC 2.7.1.2). Catalysed by glucokinase: glk1 (ToN1_43960), glk2 (ToN1_43980).
(2) alpha-D-Glucose 6-phosphate <=> D-Fructose 6-phosphate (R13199, EC 5.3.1.9). Catalysed by glucose-6-phosphate isomerase: pgi (ToN1_43530).
(3) D-Fructose 6-phosphate => D-Fructose 1,6-bisphosphate. ATP + D-Fructose 6-phosphate <=> ADP + D-Fructose 1,6-bisphosphate (R00756, EC 2.7.1.11). Catalysed by ATP-dependent phosphofructokinase / diphosphate-dependent phosphofructokinase: pfp (ToN1_36590).
(4) D-Fructose 1,6-bisphosphate <=> Glycerone phosphate + D-Glyceraldehyde 3-phosphate (R01068, EC 4.1.2.13). Catalysed by fructose-bisphosphate aldolase, class II: fbaA1 (ToN1_02880), fbaA2 (ToN1_34990).
(5) Glycerone phosphate <=> D-Glyceraldehyde 3-phosphate. D-Glyceraldehyde 3-phosphate <=> Glycerone phosphate (R01015, EC 5.3.1.1). Catalysed by triosephosphate isomerase (TIM): tpiA (ToN1_38030).
(6) D-Glyceraldehyde 3-phosphate <=> 3-Phospho-D-glyceroyl phosphate. D-Glyceraldehyde 3-phosphate + Orthophosphate + NAD+ <=> 3-Phospho-D-glyceroyl phosphate + NADH + H+ (R01061, EC 1.2.1.12). Catalysed by glyceraldehyde 3-phosphate dehydrogenase (phosphorylating): gap1 (ToN1_02860), gap2 (ToN1_35060).
(7) 3-Phospho-D-glyceroyl phosphate <=> 3-Phospho-D-glycerate. ATP + 3-Phospho-D-glycerate <=> ADP + 3-Phospho-D-glyceroyl phosphate (R01512, EC 2.7.2.3). Catalysed by phosphoglycerate kinase: pgk1 (ToN1_02870), pgk2 (ToN1_35050).
(8) 3-Phospho-D-glycerate <=> 2-Phospho-D-glycerate. 2-Phospho-D-glycerate <=> 3-Phospho-D-glycerate (R01518, EC 5.4.2.11, 5.4.2.12). Catalysed by 2,3-bisphosphoglycerate-dependent phosphoglycerate mutase: gpmA (ToN1_35350); 2,3-bisphosphoglycerate-independent phosphoglycerate mutase: gpmI (ToN1_23970); 2,3-bisphosphoglycerate-dependent phosphoglycerate mutase: ToN1_35430.
(9) 2-Phospho-D-glycerate <=> Phosphoenolpyruvate. 2-Phospho-D-glycerate <=> Phosphoenolpyruvate + H2O (R00658, EC 4.2.1.11). Catalysed by enolase 1/2/3: eno1 (ToN1_43420), eno2 (ToN1_46510).
(10) Phosphoenolpyruvate => Pyruvate. ATP + Pyruvate <=> ADP + Phosphoenolpyruvate (R00200, EC 2.7.1.40). Catalysed by pyruvate kinase: pyk1 (ToN1_13250), pyk2 (ToN1_35010), pyk3 (ToN1_43450).

Gluconeogenesis, oxaloacetate => fructose-6P (module M00003, complete in this genome)
(1) Oxaloacetate => Phosphoenolpyruvate. GTP + Oxaloacetate <=> GDP + Phosphoenolpyruvate + CO2 (R00431, EC 4.1.1.32). Catalysed by phosphoenolpyruvate carboxykinase (GTP): pckG (ToN1_31190). Alternatively: ITP + Oxaloacetate <=> IDP + Phosphoenolpyruvate + CO2 (R00726, EC 4.1.1.32). Catalysed by phosphoenolpyruvate carboxykinase (GTP): pckG.
(2) Phosphoenolpyruvate <=> 2-Phospho-D-glycerate. Reaction R00658 (eno1, eno2), as in step 9 of module M00001.
(3) 2-Phospho-D-glycerate <=> 3-Phospho-D-glycerate. Reaction R01518 (gpmA, gpmI, ToN1_35430), as in step 8 of module M00001.
(4) 3-Phospho-D-glycerate <=> 3-Phospho-D-glyceroyl phosphate. Reaction R01512 (pgk1, pgk2), as in step 7 of module M00001.
(5) 3-Phospho-D-glyceroyl phosphate <=> D-Glyceraldehyde 3-phosphate. Reaction R01061 (gap1, gap2), as in step 6 of module M00001.
(6) D-Glyceraldehyde 3-phosphate <=> Glycerone phosphate. Reaction R01015 (tpiA), as in step 5 of module M00001.
(7) Glycerone phosphate + D-Glyceraldehyde 3-phosphate <=> D-Fructose 1,6-bisphosphate. Reaction R01068 (fbaA1, fbaA2), as in step 4 of module M00001.
(8) D-Fructose 1,6-bisphosphate => D-Fructose 6-phosphate. D-Fructose 1,6-bisphosphate + H2O <=> D-Fructose 6-phosphate + Orthophosphate (R00762, EC 3.1.3.11). Catalysed by fructose-1,6-bisphosphatase I / sedoheptulose-1,7-bisphosphatase: fbp1 (ToN1_02830); fructose-1,6-bisphosphatase I: fbp2 (ToN1_33620).

Pyruvate oxidation, pyruvate => acetyl-CoA (module M00307, complete in this genome)
(1) Pyruvate + Thiamin diphosphate => 2-(alpha-Hydroxyethyl)thiamine diphosphate. Pyruvate + Thiamin diphosphate <=> 2-(alpha-Hydroxyethyl)thiamine diphosphate + CO2 (R00014, EC 1.2.4.1). Catalysed by pyruvate dehydrogenase E1 component subunit alpha: pdhA1 (ToN1_40730); pyruvate dehydrogenase E1 component subunit beta: pdhB1 (ToN1_40740); pyruvate dehydrogenase E1 component: aceE1 (ToN1_21140), aceE2 (ToN1_40220).
(2) 2-(alpha-Hydroxyethyl)thiamine diphosphate + Enzyme N6-(lipoyl)lysine <=> [Dihydrolipoyllysine-residue acetyltransferase] S-acetyldihydrolipoyllysine + Thiamin diphosphate (R03270, EC 1.2.4.1). Catalysed by pyruvate dehydrogenase E1 component subunit alpha: pdhA1; pyruvate dehydrogenase E1 component subunit beta: pdhB1; pyruvate dehydrogenase E1 component: aceE1, aceE2.
(3) [Dihydrolipoyllysine-residue acetyltransferase] S-acetyldihydrolipoyllysine <=> Acetyl-CoA + Enzyme N6-(dihydrolipoyl)lysine. Acetyl-CoA + Enzyme N6-(dihydrolipoyl)lysine <=> CoA + [Dihydrolipoyllysine-residue acetyltransferase] S-acetyldihydrolipoyllysine (R02569, EC 2.3.1.12). Catalysed by pyruvate dehydrogenase E2 component (dihydrolipoyllysine-residue acetyltransferase): aceF1 (ToN1_21150), ToN1_32440, aceF2 (ToN1_40210), pdhC1 (ToN1_40750).
  Alternative to steps 1-3: Pyruvate => Acetyl-CoA. Pyruvate + CoA + NAD+ <=> Acetyl-CoA + CO2 + NADH + H+ (R00209, EC 1.2.1.104). Catalysed by pyruvate dehydrogenase E1 component subunit alpha: pdhA1; pyruvate dehydrogenase E1 component subunit beta: pdhB1; pyruvate dehydrogenase E1 component: aceE1, aceE2; dihydrolipoyl dehydrogenase: lpd (ToN1_21130), ToN1_40200, lpdA (ToN1_47660); pyruvate dehydrogenase E2 component (dihydrolipoyllysine-residue acetyltransferase): aceF1, ToN1_32440, aceF2, pdhC1. Alternatively: 2 Reduced ferredoxin + Acetyl-CoA + CO2 + 2 H+ <=> 2 Oxidized ferredoxin + Pyruvate + CoA (R01196, EC 1.2.7.11). Catalysed by 2-oxoglutarate/2-oxoacid ferredoxin oxidoreductase subunit alpha: korA1 (ToN1_03610), korA2 (ToN1_05220), korA3 (ToN1_39450), korA4 (ToN1_43230); 2-oxoglutarate/2-oxoacid ferredoxin oxidoreductase subunit beta: korB1 (ToN1_03600), korB2 (ToN1_05210), korB3 (ToN1_39460), korB4 (ToN1_43240).
(4) Enzyme N6-(dihydrolipoyl)lysine <=> Enzyme N6-(lipoyl)lysine. Enzyme N6-(dihydrolipoyl)lysine + NAD+ <=> Enzyme N6-(lipoyl)lysine + NADH + H+ (R07618, EC 1.8.1.4). Catalysed by dihydrolipoyl dehydrogenase: lpd, ToN1_40200, lpdA.

Further reactions
  alpha-D-Glucose <=> beta-D-Glucose (R01602, EC 5.1.3.3). Catalysed by aldose 1-epimerase: ToN1_43460.
  beta-D-Glucose => beta-D-Glucose 6-phosphate. ATP + beta-D-Glucose <=> ADP + beta-D-Glucose 6-phosphate (R01600, EC 2.7.1.2). Catalysed by glucokinase: glk1, glk2.
  alpha-D-Glucose 6-phosphate <=> beta-D-Glucose 6-phosphate (R02739, EC 5.1.3.15, 5.3.1.9). Catalysed by glucose-6-phosphate 1-epimerase: ToN1_08680; glucose-6-phosphate isomerase: pgi.
  alpha-D-Glucose 6-phosphate <=> beta-D-Fructose 6-phosphate (R02740, EC 5.3.1.9). Catalysed by glucose-6-phosphate isomerase: pgi.
  D-Fructose 6-phosphate <=> D-Fructose 1,6-bisphosphate. Diphosphate + D-Fructose 6-phosphate <=> Orthophosphate + D-Fructose 1,6-bisphosphate (R00764, EC 2.7.1.90). Catalysed by ATP-dependent phosphofructokinase / diphosphate-dependent phosphofructokinase: pfp.
  D-Glyceraldehyde 3-phosphate => 3-Phospho-D-glycerate. D-Glyceraldehyde 3-phosphate + NADP+ + H2O <=> 3-Phospho-D-glycerate + NADPH + H+ (R01058, EC 1.2.1.9). Catalysed by glyceraldehyde-3-phosphate dehydrogenase (NADP+): ToN1_43430.
  Pyruvate <=> Phosphoenolpyruvate. ATP + Pyruvate + H2O <=> AMP + Phosphoenolpyruvate + Orthophosphate (R00199, EC 2.7.9.2). Catalysed by pyruvate, water dikinase: pps (ToN1_46270).
  Acetyl-CoA => Acetate. ATP + Acetate + CoA <=> ADP + Acetyl-CoA + Orthophosphate (R00229, EC 6.2.1.13). Catalysed by acetate---CoA ligase (ADP-forming): ToN1_32180, ToN1_05630.
  Acetate => Acetyl-CoA. ATP + Acetate + CoA <=> AMP + Diphosphate + Acetyl-CoA (R00235, EC 6.2.1.1). Catalysed by acetyl-CoA synthetase: ToN1_19180, ToN1_33490, ToN1_40720, acsA4 (ToN1_44310).
  Acetaldehyde <=> Acetate. Acetaldehyde + NAD+ + H2O <=> Acetate + NADH + H+ (R00710, EC 1.2.1.3). Catalysed by aldehyde dehydrogenase (NAD+): iad (ToN1_07310), aldA3 (ToN1_12400).
  Acetaldehyde <=> Acetate. Acetaldehyde + NADP+ + H2O <=> Acetate + NADPH + H+ (R00711, EC 1.2.1.-). Catalysed by aldehyde dehydrogenase: aldA1 (ToN1_01800), aldA5 (ToN1_41580).
  Ethanol <=> Acetaldehyde. Ethanol + NAD+ <=> Acetaldehyde + NADH + H+ (R00754, EC 1.1.1.1). Catalysed by S-(hydroxymethyl)glutathione dehydrogenase / alcohol dehydrogenase: ToN1_40590.
  D-Glucose 1-phosphate <=> alpha-D-Glucose 6-phosphate (R00959, EC 5.4.2.2). Catalysed by phosphomannomutase / phosphoglucomutase: pgm (ToN1_35590).
  Ethanol <=> Acetaldehyde. Ethanol + 2 Ferricytochrome c <=> 2 Ferrocytochrome c + Acetaldehyde + 2 H+ (R05198, EC 1.1.2.8). Catalysed by alcohol dehydrogenase (cytochrome c): ToN1_41090, ToN1_41650.

Modules complete in this genome
  Glycolysis, core module involving three-carbon compounds (M00002)
  Gluconeogenesis, oxaloacetate => fructose-6P (M00003)
  Glycolysis (Embden-Meyerhof pathway), glucose => pyruvate (M00001)
  Pyruvate oxidation, pyruvate => acetyl-CoA (M00307)
